Organism: Oryza brachyantha

Inferred computationally, by protein orthology, from the curated rice pathway; names of forms and residue numbers follow that pathway's proteins.

Steps (the source gives no order):

1. Lipoxygenase
Reaction: LINA + O2 => 13-HPOD
Compartment: cytosol
Where:
  LINA = linoleic acid
  13-HPOD = 13(S)-HPODE

2. O2+linolenate->13-HPOT
Reaction: ALA + O2 => 13-HPOT
Compartment: cytosol
Catalyst: Linoleate 13S-lipoxygenase., linoleate 13S-lipoxygenase activity (EC 1.13.11.12)
Where:
  ALA = alpha-linolenic acid
  13-HPOT = (9Z,11E,13S,15Z)-13-hydroperoxyoctadeca-9,11,15-trienoic acid
  Linoleate 13S-lipoxygenase. = any of OB03G15930, OB04G21320, LOC102716936, LOC102709103, OB06G28970
Follows, from another pathway: a phosphatidylcholine+H2O->a 1-acyl-2-lyso-glycerophosphocholine+linolenate

Participating genes (5): LOC102709103, LOC102716936, OB03G15930, OB04G21320, OB06G28970

These steps make up the pathway: 13-LOX and 13-HPL pathway
Plant Reactome R-OBR-1119618; GO: lipoxygenase pathway (GO:0019372)

Parent pathway: Secondary metabolism